EMBL GEMs Flavobacterium akiainvivens IK 1: Nucleotide Metabolism
Organism: Flavobacterium akiainvivens IK 1
3 reactions and 3 genes.
The model file names no subsystems; reactions are grouped by the subsystem or pathway that their identifiers have in BiGG, VMH, KEGG or MetaCyc, so a group may be only a fragment of its pathway.

reaction | equation | compartment | EC | gene rule | PMID
ADK2: Adenylate kinase (Inorganic triphosphate) | AMP + Inorganic triphosphate ⇌ ADP + Diphosphate | cytosol | 2.7.4.3 | WP_054408031.1 | -
CTPS1: CTP synthase  NH3 | ATP + Ammonium + UTP → ADP + CTP + 2 H+ + Phosphate | cytosol | 6.3.4.2 | WP_054409657.1 | -
MCSNAH: 5-Methylcytosine aminohydrolase | H+ + H2O + 5-Methylcytosine ⇌ Ammonium + Thymine | cytosol | 3.5.4.1 | WP_054408188.1 | -

Genes: WP_054408031.1, WP_054409657.1, WP_054408188.1